(S)-allantoin degradation in Apostasia shenzhenica

Class: Nitrogen metabolism. Proteins placed by automatic annotation (unreviewed entries).

Other members. Genes: AXF42_Ash002000 (A0A2I0ABU9)
